# Base excision repair - Moritella yayanosii
KEGG pathway mya03410
Organism: Moritella yayanosii (Prokaryotes > Bacteria > other Gammaproteobacteria > Moritella)
Projected from a reference pathway through KEGG orthologs, so not all of it need apply to this organism.
Class: Genetic Information Processing > Replication and repair

[Genes]
  nth (MORIYA_1432): endonuclease III DNA glycosylase/apyrimidinic (AP) lyase [K10773; EC 3.2.2.-, 4.2.99.18]
  ung (MORIYA_2314): uracil-DNA-glycosylase [K03648; EC 3.2.2.27]
  mutY (MORIYA_3383): adenine DNA glycosylase [K03575; EC 3.2.2.31]
  mutM (MORIYA_3158): formamidopyrimidine/5-formyluracil/5-hydroxymethyluracil DNA glycosylase [K10563; EC 3.2.2.23, 4.2.99.18]
  tag (MORIYA_2037): 3-methyl-adenine DNA glycosylase I, constitutive [K01246; EC 3.2.2.20]
  xthA (MORIYA_1719): exonuclease III [K01142; EC 3.1.11.2]
  polA (MORIYA_3070): fused DNA polymerase I 5'->3' exonuclease; 3'->5' polymerase; 3'->5' exonuclease [K02335; EC 2.7.7.7]
  recJ (MORIYA_2558): ssDNA exonuclease, 5' --> 3'-specific [K07462; EC 3.1.-.-]
  MORIYA_2380: putative DNA ligase, NAD-dependent [K01972; EC 6.5.1.2]
  ligA (MORIYA_4321): DNA ligase, NAD(+)-dependent [K01972; EC 6.5.1.2]
